Pathway: beta-Lactam resistance - Brucella sp. 2002734562
KEGG pathway bru01501
Organism: Brucella sp. 2002734562 (Prokaryotes > Bacteria > Alphaproteobacteria > Brucella)
Projected from a reference pathway through KEGG orthologs, so not all of it need apply to this organism.
Class: Human Diseases > Drug resistance: antimicrobial

[Interactions and regulation (reference wiring, genes placed by orthology)]
beta-Lactam antibiotics inhibits BFS01_00545 [mrcA]/BFS01_02880 [mrcA]/BFS01_04445 [mrcA], BFS01_06925 [ftsI] and the complex of BFS01_01465 [acrB]/BFS01_01545 [acrB]/BFS01_05300 [acrB] + BFS01_01460 [acrA] group (BFS01_01460 [acrA], BFS01_01540 [acrA], BFS01_05305 [acrA], BFS01_14460 [acrA]) + BFS01_04585 [tolC].
beta-Lactam antibiotics indirectly activates BFS01_13700 [oppA] group (BFS01_13700 [oppA], BFS01_13705 [oppA], BFS01_13710 [oppB], BFS01_13715 [oppC], BFS01_13720 [oppF]).
BFS01_13700 [oppA] group indirectly activates BFS01_04265 [nagZ].

[Genes]
BFS01_04265: beta-hexosaminidase [K01207; EC 3.2.1.52]
BFS01_13700: ABC transporter substrate-binding protein [K15580]
BFS01_13705: ABC transporter substrate-binding protein [K15580]
BFS01_13710: ABC transporter [K15581]
BFS01_13715: peptide ABC transporter permease [K15582]
BFS01_13720: microcin ABC transporter ATP-binding protein [K10823]
BFS01_01460: efflux transporter periplasmic adaptor subunit [K03585]
BFS01_01540: efflux transporter periplasmic adaptor subunit [K03585]
BFS01_05305: efflux transporter periplasmic adaptor subunit [K03585]
BFS01_14460: efflux transporter periplasmic adaptor subunit [K03585]
BFS01_01465: multidrug transporter AcrB [K18138]
BFS01_01545: RND transporter [K18138]
BFS01_05300: multidrug efflux protein [K18138]
BFS01_04585: transporter [K12340]
BFS01_00545: penicillin-binding protein [K05366; EC 2.4.99.28, 3.4.16.4]
BFS01_02880: penicillin-binding protein [K05366; EC 2.4.99.28, 3.4.16.4]
BFS01_04445: penicillin-binding protein [K05366; EC 2.4.99.28, 3.4.16.4]
BFS01_06925: cell division protein [K03587; EC 3.4.16.4]
